Threonine biosynthesis in Pseudodesulfovibrio aespoeensis Aspo-2

Genome GCF_000176915.2 (Thermodesulfobacteriota); 1 of 3 orthologous groups present.

- ThrC, Threonine synthase (COG0498; EC 4.2.3.1): DAES_RS06140 (WP_013514168.1, 482 aa)
  O-phospho-L-homoserine + H2O = L-threonine + phosphate
Not found in this genome: ThrB (COG0083), SrkA (COG2334)
